Heparan sulfate biosynthesis in Amazona aestiva

Class: Glycan metabolism. Proteins placed by automatic annotation (unreviewed entries).

Member: [heparan sulfate]-glucosamine N-sulfotransferase (EC 2.8.2.8). Genes: AAES_08508 (A0A0Q3X9P5)
  alpha-D-glucosaminyl-[heparan sulfate](n) + 3'-phosphoadenylyl sulfate = N-sulfo-alpha-D-glucosaminyl-[heparan sulfate](n) + adenosine 3',5'-bisphosphate + 2 H(+) [RHEA:21980]
Member: protein xylosyltransferase (EC 2.4.2.26). Genes: AAES_259386 (A0A0Q3SYU2), AAES_14565 (A0A0Q3XBT8)
  L-seryl-[protein] + UDP-alpha-D-xylose = 3-O-(beta-D-xylosyl)-L-seryl-[protein] + UDP + H(+) [RHEA:50192]
Other members. Genes: AAES_157607 (A0A0Q3LUW6), AAES_125816 (A0A0Q3M4A7)
